Jasmonic acid biosynthesis

Organism: Prunus avium
Source: Plant Reactome R-PAV-1119332; GO: jasmonic acid biosynthetic process (GO:0009695)

Inferred computationally, by protein orthology, from the curated rice pathway; names of forms and residue numbers follow that pathway's proteins.

Parent pathway: Hormone signaling, transport, and metabolism

Steps, following the curated links (steps without a link are placed after those that make their inputs):

Reaction 1: a phosphatidylcholine+H2O->a 1-acyl-2-lyso-glycerophosphocholine+linolenate
Inputs: PC + H2O
Outputs: 1-acylglycerophosphocholine + ALA
Compartment: cytosol
Catalysed by: Pav_sc0001248.1_g080.1.mk, A2-type glycerophospholipase activity (EC 3.1.1.4)
Where:
  PC = 1,2-diacyl-sn-glycero-3-phosphocholine
  ALA = alpha-linolenic acid
Leads to: step 2

Reaction 2: O2+linolenate->13-HPOT
Inputs: ALA + O2
Outputs: 13-HPOT
Compartment: cytosol
Catalysed by: Linoleate 13S-lipoxygenase., linoleate 13S-lipoxygenase activity (EC 1.13.11.12)
Where:
  13-HPOT = (9Z,11E,13S,15Z)-13-hydroperoxyoctadeca-9,11,15-trienoic acid
  Linoleate 13S-lipoxygenase. = any of Homologues of lipoxygenase protein (LOC_OS03G08220.1), Homologues of lipoxygenase (LOC_OS02G10120.1), Pav_sc0001040.1_g480.1.mk
  Homologues of lipoxygenase protein (LOC_OS03G08220.1) = any of Pav_sc0001305.1_g640.1.mk, Pav_sc0001580.1_g270.1.mk
  Homologues of lipoxygenase (LOC_OS02G10120.1) = any of Pav_sc0001040.1_g480.1.mk, Pav_sc0001040.1_g410.1.mk

Reaction 3: Allene-oxide cyclase
Inputs: 12,13(S)-epoxylinolenate
Outputs: 12-oxo-cis-10,15-phytodienoate
Compartment: cytosol
Catalysed by: Homologues of allene oxide cyclase 4 (LOC_OS03G32314.1), allene-oxide cyclase activity (EC 5.3.99.6)
Where:
  12,13(S)-epoxylinolenate = (9Z,13S,15Z)-12,13-epoxyoctadeca-9,11,15-trienoic acid
  12-oxo-cis-10,15-phytodienoate = (15Z)-12-oxophyto-10,15-dienoic acid
  Homologues of allene oxide cyclase 4 (LOC_OS03G32314.1) = any of Pav_sc0000700.1_g770.1.mk, Pav_sc0000618.1_g380.1.mk, Pav_co4052647.1_g010.1.mk

Genes (8): Pav_co4052647.1_g010.1.mk, Pav_sc0000618.1_g380.1.mk, Pav_sc0000700.1_g770.1.mk, Pav_sc0001040.1_g410.1.mk, Pav_sc0001040.1_g480.1.mk, Pav_sc0001248.1_g080.1.mk, Pav_sc0001305.1_g640.1.mk, Pav_sc0001580.1_g270.1.mk